Organism: Pedobacter westerhofensis. Proteins placed by automatic annotation (unreviewed entries).

Sub-pathway: protein N(6)-(lipoyl)lysine from octanoyl-[acyl-carrier-protein]
Step 1 of 2: lipoyl(octanoyl) transferase (EC 2.3.1.181). Genes: lipB (SAMN06265348_108100, A0A521EGZ7)
  octanoyl-[ACP] + L-lysyl-[protein] = N(6)-octanoyl-L-lysyl-[protein] + holo-[ACP] + H(+) [RHEA:17665]
Step 2 of 2: lipoyl synthase (EC 2.8.1.8). Genes: lipA (SAMN06265348_105309, A0A521DFF3)
  [[Fe-S] cluster scaffold protein carrying a second [4Fe-4S](2+) cluster] + N(6)-octanoyl-L-lysyl-[protein] + 2 oxidized [2Fe-2S]-[ferredoxin] + 2 S-adenosyl-L-methionine + 4 H(+) = [[Fe-S] cluster scaffold protein] + N(6)-[(R)-dihydrolipoyl]-L-lysyl-[protein] + 4 Fe(3+) + 2 hydrogen sulfide + 2 5'-deoxyadenosine + 2 L-methionine + 2 reduced [2Fe-2S]-[ferredoxin] [RHEA:16585]

Pathway: protein lipoylation via endogenous pathway (protein modification) in Pedobacter westerhofensis.
